Protein translocation > nucleus > nucleocytoplasmic transport > nuclear pore complex (NPC) > inner ring > scaffold nucleoporin (NUP188)
Elaeis guineensis, MapMan bin assignment (PLAZA 5.0)

Identifier: 23.5.1.1.2.2
Parent bin: Protein translocation > nucleus > nucleocytoplasmic transport > nuclear pore complex (NPC) > inner ring

Genes assigned to this bin (1):
- p5.00_sc00075_p0140
